# CFAP99
Organism: Homo sapiens
Evidence: text mining, prediction, high-throughput screens or automatic expansion of pathway diagrams; not curated as such by hand
Identifier: D6REC4
Protein name: Cilia- and flagella-associated protein 99

Text-mined or predicted regulation:
Transcription factors without a cited paper, each regulates transcription of CFAP99: FOXJ2, NEUROD1 [ReMap, DoRothEA confidence D]